Protein biosynthesis > ribosome biogenesis > large ribosomal subunit (LSU) > LSU proteome > component RPL6
Capsicum annuum, MapMan bin assignment (PLAZA 5.0)

Identifier: 17.1.2.1.4
Parent bin: Protein biosynthesis > ribosome biogenesis > large ribosomal subunit (LSU) > LSU proteome

Genes assigned to this bin (5):
- CAN.G1186.21
- CAN.G1424.6
- CAN.G1506.5
- CAN.G449.13
- CAN.G502.1
